# Vitamin B6 metabolism - Schizosaccharomyces osmophilus (fission yeast)
KEGG pathway som00750
Organism: Schizosaccharomyces osmophilus (fission yeast) (Eukaryotes > Fungi > Ascomycetes > Schizosaccharomycetes)
Genes are placed on KEGG's reference pathway by orthology. The organism may not use every step.
Only part of this genome's gene assignments is listed here.
Class: Metabolism > Metabolism of cofactors and vitamins

Reactions
  2-Oxo-3-hydroxy-4-phosphobutanoate <=> O-Phospho-4-hydroxy-L-threonine. O-Phospho-4-hydroxy-L-threonine + 2-Oxoglutarate <=> 2-Oxo-3-hydroxy-4-phosphobutanoate + L-Glutamate (R05085, EC 2.6.1.52). Catalysed by phosphoserine aminotransferase: ser1 (SOMG_04574).
  Pyridoxine phosphate => Pyridoxal phosphate. Pyridoxine phosphate + Oxygen <=> Hydrogen peroxide + Pyridoxal phosphate (R00278, EC 1.4.3.5). Catalysed by pyridoxamine 5'-phosphate oxidase: pdx3 (SOMG_03772).
  D-Ribose 5-phosphate + D-Glyceraldehyde 3-phosphate + L-Glutamine => Pyridoxal phosphate. D-Ribose 5-phosphate + D-Glyceraldehyde 3-phosphate + L-Glutamine <=> Pyridoxal phosphate + L-Glutamate + 3 H2O + Orthophosphate (R10089, EC 4.3.3.6). Catalysed by pyridoxal 5'-phosphate synthase pdxS subunit: snz1 (SOMG_02430); pyridoxal 5'-phosphate synthase pdxT subunit: sno1 (SOMG_01746).
  Pyridoxine <=> Pyridoxal. Pyridoxine + NADP+ <=> Pyridoxal + NADPH + H+ (R01708, EC 1.1.1.65). Catalysed by pyridoxine 4-dehydrogenase: akr7 (SOMG_03481).
  Pyridoxal => Pyridoxal phosphate. ATP + Pyridoxal <=> ADP + Pyridoxal phosphate (R00174, EC 2.7.1.35). Catalysed by pyridoxine kinase: SOMG_02371.
  Pyridoxine <=> Pyridoxal. Pyridoxine + Oxygen <=> Pyridoxal + Hydrogen peroxide (R01711, EC 1.4.3.5). Catalysed by pyridoxamine 5'-phosphate oxidase: pdx3.
  Pyridoxine => Pyridoxine phosphate. ATP + Pyridoxine <=> ADP + Pyridoxine phosphate (R01909, EC 2.7.1.35). Catalysed by pyridoxine kinase: SOMG_02371.
  Pyridoxamine phosphate => Pyridoxal phosphate. Pyridoxamine phosphate + H2O + Oxygen <=> Pyridoxal phosphate + Ammonia + Hydrogen peroxide (R00277, EC 1.4.3.5). Catalysed by pyridoxamine 5'-phosphate oxidase: pdx3.
  Pyridoxamine <=> Pyridoxal. Pyridoxamine + H2O + Oxygen <=> Pyridoxal + Ammonia + Hydrogen peroxide (R01710, EC 1.4.3.5). Catalysed by pyridoxamine 5'-phosphate oxidase: pdx3.
  Pyridoxamine => Pyridoxamine phosphate. ATP + Pyridoxamine <=> ADP + Pyridoxamine phosphate (R02493, EC 2.7.1.35). Catalysed by pyridoxine kinase: SOMG_02371.

Modules complete in this genome
  Pyridoxal phosphate biosynthesis, R5P + glyceraldehyde-3P + glutamine => pyridoxal-P (M00916)
